Peptidoglycan biosynthesis in Sulfitobacter mediterraneus

Class: Cell wall biogenesis. Proteins placed by automatic annotation (unreviewed entries).

Member: D-alanine--D-alanine ligase (EC 6.3.2.4). Genes: ddl (PM02_01785, A0A061SXS5)
  2 D-alanine + ATP = D-alanyl-D-alanine + ADP + phosphate + H(+) [RHEA:11224]
Member: UDP-N-acetylmuramate dehydrogenase (EC 1.3.1.98). Genes: murB (PM02_01790, A0A061SXY0)
  UDP-N-acetyl-alpha-D-muramate + NADP(+) = UDP-N-acetyl-3-O-(1-carboxyvinyl)-alpha-D-glucosamine + NADPH + H(+) [RHEA:12248]
Member: glutamate racemase (EC 5.1.1.3). Genes: murI (PM02_01060, A0A061SXU4)
  L-glutamate = D-glutamate [RHEA:12813]
Member: UDP-N-acetylmuramoyl-L-alanine--D-glutamate ligase (EC 6.3.2.9). Genes: murD (PM02_01835, A0A061SXS9)
  UDP-N-acetyl-alpha-D-muramoyl-L-alanine + D-glutamate + ATP = UDP-N-acetyl-alpha-D-muramoyl-L-alanyl-D-glutamate + ADP + phosphate + H(+) [RHEA:16429]
Member: UDP-N-acetylglucosamine 1-carboxyvinyltransferase (EC 2.5.1.7). Genes: murA (PM02_04735, A0A061SR09)
  phosphoenolpyruvate + UDP-N-acetyl-alpha-D-glucosamine = UDP-N-acetyl-3-O-(1-carboxyvinyl)-alpha-D-glucosamine + phosphate [RHEA:18681]
Member: UDP-N-acetylmuramoyl-L-alanyl-D-glutamate--2,6-diaminopimelate ligase (EC 6.3.2.13). Genes: murE (PM02_01855, A0A061SXI7)
  UDP-N-acetyl-alpha-D-muramoyl-L-alanyl-D-glutamate + meso-2,6-diaminopimelate + ATP = UDP-N-acetyl-alpha-D-muramoyl-L-alanyl-gamma-D-glutamyl-meso-2,6-diaminopimelate + ADP + phosphate + H(+) [RHEA:23676]
Member: peptidoglycan glycosyltransferase (EC 2.4.99.28). Genes: PM02_02745 (A0A061STX9), PM02_09205 (A0A061SVA0), PM02_07160 (A0A061SVH8), mtgA (PM02_05740, A0A061SVJ4), mrdB (PM02_04280, A0A061SWK3)
  [GlcNAc-(1->4)-Mur2Ac(oyl-L-Ala-gamma-D-Glu-L-Lys-D-Ala-D-Ala)](n)-di-trans,octa-cis-undecaprenyl diphosphate + beta-D-GlcNAc-(1->4)-Mur2Ac(oyl-L-Ala-gamma-D-Glu-L-Lys-D-Ala-D-Ala)-di-trans,octa-cis-undecaprenyl diphosphate = [GlcNAc-(1->4)-Mur2Ac(oyl-L-Ala-gamma-D-Glu-L-Lys-D-Ala-D-Ala)](n+1)-di-trans,octa-cis-undecaprenyl diphosphate + di-trans,octa-cis-undecaprenyl diphosphate + H(+) [RHEA:23708]
Member: UDP-N-acetylmuramoyl-tripeptide--D-alanyl-D-alanine ligase (EC 6.3.2.10). Genes: murF (PM02_01850, A0A061SVA1)
  D-alanyl-D-alanine + UDP-N-acetyl-alpha-D-muramoyl-L-alanyl-gamma-D-glutamyl-meso-2,6-diaminopimelate + ATP = UDP-N-acetyl-alpha-D-muramoyl-L-alanyl-gamma-D-glutamyl-meso-2,6-diaminopimeloyl-D-alanyl-D-alanine + ADP + phosphate + H(+) [RHEA:28374]
Member: phospho-N-acetylmuramoyl-pentapeptide-transferase (EC 2.7.8.13). Genes: mraY (PM02_01845, A0A061STD4)
  UDP-N-acetyl-alpha-D-muramoyl-L-alanyl-gamma-D-glutamyl-meso-2,6-diaminopimeloyl-D-alanyl-D-alanine + di-trans,octa-cis-undecaprenyl phosphate = di-trans,octa-cis-undecaprenyl diphospho-N-acetyl-alpha-D-muramoyl-L-alanyl-D-glutamyl-meso-2,6-diaminopimeloyl-D-alanyl-D-alanine + UMP [RHEA:28386]
Member: undecaprenyldiphospho-muramoylpentapeptide beta-N-acetylglucosaminyltransferase (EC 2.4.1.227). Genes: murG (PM02_01815, A0A061SXY1)
  di-trans,octa-cis-undecaprenyl diphospho-N-acetyl-alpha-D-muramoyl-L-alanyl-D-glutamyl-meso-2,6-diaminopimeloyl-D-alanyl-D-alanine + UDP-N-acetyl-alpha-D-glucosamine = di-trans,octa-cis-undecaprenyl diphospho-[N-acetyl-alpha-D-glucosaminyl-(1->4)]-N-acetyl-alpha-D-muramoyl-L-alanyl-D-glutamyl-meso-2,6-diaminopimeloyl-D-alanyl-D-alanine + UDP + H(+) [RHEA:31227]
Other members. Genes: PM02_19170 (A0A061SIA9), PM02_17590 (A0A061SJ61), PM02_15540 (A0A061SKH0), PM02_18445 (A0A061SL90), PM02_17710 (A0A061SLL4), PM02_17815 (A0A061SLM7), PM02_17795 (A0A061SQ49), murJ (PM02_04185, A0A061SQP4), PM02_06055 (A0A061SSJ3), PM02_07585 (A0A061SVP3), PM02_06065 (A0A061SVY4), PM02_04495 (A0A061SWN4)
